# Phytohormone action > signalling peptides > NCRP (non-cysteine-rich-peptide) category > PNP-peptide activity > PNP peptide receptor (PNP-R)

Organism: Eucalyptus grandis
Source: MapMan bin assignment (PLAZA 5.0)

Genes assigned to this bin (2):
- LOC104421193 (receptor kinase-like protein Xa21)
- LOC104450734 (leucine-rich repeat receptor-like protein kinase PXC2)

Identifier: 11.10.1.12.2
Parent bin: Phytohormone action > signalling peptides > NCRP (non-cysteine-rich-peptide) category > PNP-peptide activity
